# Terpenoid backbone biosynthesis - Emergencia timonensis
KEGG pathway etm00900
Organism: Emergencia timonensis (Prokaryotes > Bacteria > Clostridia > Emergencia)
Derived from the reference map by orthology, which does not show that the pathway is active here.
Class: Metabolism > Metabolism of terpenoids and polyketides

[C5 isoprenoid biosynthesis, non-mevalonate pathway (module M00096, partly present)]
1. D-Glyceraldehyde 3-phosphate + Pyruvate <=> 1-Deoxy-D-xylulose 5-phosphate. Pyruvate + D-Glyceraldehyde 3-phosphate <=> 1-Deoxy-D-xylulose 5-phosphate + CO2 (R05636, EC 2.2.1.7). Catalysed by 1-deoxy-D-xylulose-5-phosphate synthase: dxs (CE91St48_19490).
2. 1-Deoxy-D-xylulose 5-phosphate => 2-C-Methyl-D-erythritol 4-phosphate. 2-C-Methyl-D-erythritol 4-phosphate + NADP+ <=> 1-Deoxy-D-xylulose 5-phosphate + NADPH + H+ (R05688, EC 1.1.1.267). Catalysed by 1-deoxy-D-xylulose-5-phosphate reductoisomerase: dxr (CE91St48_16030).
3. 2-C-Methyl-D-erythritol 4-phosphate => 4-(Cytidine 5'-diphospho)-2-C-methyl-D-erythritol. 2-C-Methyl-D-erythritol 4-phosphate + CTP <=> 4-(Cytidine 5'-diphospho)-2-C-methyl-D-erythritol + Diphosphate (R05633, EC 2.7.7.60). Catalysed by 2-C-methyl-D-erythritol 4-phosphate cytidylyltransferase / 2-C-methyl-D-erythritol 2,4-cyclodiphosphate synthase: ispDF (CE91St48_38370).
4. 4-(Cytidine 5'-diphospho)-2-C-methyl-D-erythritol => 2-Phospho-4-(cytidine 5'-diphospho)-2-C-methyl-D-erythritol. 4-(Cytidine 5'-diphospho)-2-C-methyl-D-erythritol + ATP <=> 2-Phospho-4-(cytidine 5'-diphospho)-2-C-methyl-D-erythritol + ADP (R05634, EC 2.7.1.148). Catalysed by 4-diphosphocytidyl-2-C-methyl-D-erythritol kinase: ispE (CE91St48_02780).
5. 2-Phospho-4-(cytidine 5'-diphospho)-2-C-methyl-D-erythritol => 2-C-Methyl-D-erythritol 2,4-cyclodiphosphate. 2-Phospho-4-(cytidine 5'-diphospho)-2-C-methyl-D-erythritol <=> 2-C-Methyl-D-erythritol 2,4-cyclodiphosphate + CMP (R05637, EC 4.6.1.12). Catalysed by 2-C-methyl-D-erythritol 4-phosphate cytidylyltransferase / 2-C-methyl-D-erythritol 2,4-cyclodiphosphate synthase: ispDF.
6. 2-C-Methyl-D-erythritol 2,4-cyclodiphosphate => 1-Hydroxy-2-methyl-2-butenyl 4-diphosphate. 2-C-Methyl-D-erythritol 2,4-cyclodiphosphate + 2 Reduced ferredoxin <=> 1-Hydroxy-2-methyl-2-butenyl 4-diphosphate + H2O + 2 Oxidized ferredoxin (R08689, EC 1.17.7.1). Catalysed by (E)-4-hydroxy-3-methylbut-2-enyl-diphosphate synthase: ispG (CE91St48_16050). Alternatively: 1-Hydroxy-2-methyl-2-butenyl 4-diphosphate + H2O + Oxidized flavodoxin <=> 2-C-Methyl-D-erythritol 2,4-cyclodiphosphate + Reduced flavodoxin (R10859, EC 1.17.7.3). Catalysed by (E)-4-hydroxy-3-methylbut-2-enyl-diphosphate synthase: ispG.
7. 1-Hydroxy-2-methyl-2-butenyl 4-diphosphate => Isopentenyl diphosphate. 1-Hydroxy-2-methyl-2-butenyl 4-diphosphate + 2 Reduced ferredoxin + 2 H+ <=> Isopentenyl diphosphate + 2 Oxidized ferredoxin + H2O (R05884, EC 1.17.7.4). Catalysed by 4-hydroxy-3-methylbut-2-en-1-yl diphosphate reductase: ispH (CE91St48_17150).
8. Isopentenyl diphosphate <=> Dimethylallyl diphosphate. Reaction R01123. No gene is listed for this step.

[C10-C20 isoprenoid biosynthesis, bacteria (module M00364, partly present)]
1. Dimethylallyl diphosphate + Isopentenyl diphosphate => Geranyl diphosphate. Dimethylallyl diphosphate + Isopentenyl diphosphate <=> Diphosphate + Geranyl diphosphate (R01658, EC 2.5.1.1). Catalysed by geranylgeranyl diphosphate synthase, type II: ispA (CE91St48_19500).
2. Geranyl diphosphate + Isopentenyl diphosphate => trans,trans-Farnesyl diphosphate. Geranyl diphosphate + Isopentenyl diphosphate <=> Diphosphate + trans,trans-Farnesyl diphosphate (R02003, EC 2.5.1.10). Catalysed by geranylgeranyl diphosphate synthase, type II: ispA.
3. trans,trans-Farnesyl diphosphate + Isopentenyl diphosphate => Geranylgeranyl diphosphate. trans,trans-Farnesyl diphosphate + Isopentenyl diphosphate <=> Diphosphate + Geranylgeranyl diphosphate (R02061, EC 2.5.1.29). Catalysed by geranylgeranyl diphosphate synthase, type II: ispA.

[Further reactions]
* Acetyl-CoA <=> Acetoacetyl-CoA. 2 Acetyl-CoA <=> CoA + Acetoacetyl-CoA (R00238, EC 2.3.1.9). Catalysed by acetyl-CoA C-acetyltransferase: thl_1 (CE91St48_05510), CE91St48_25520, CE91St48_13730, thl_2 (CE91St48_30880).
* (S)-3-Hydroxy-3-methylglutaryl-CoA <=> (R)-Mevalonate. (R)-Mevalonate + CoA + 2 NAD+ <=> (S)-3-Hydroxy-3-methylglutaryl-CoA + 2 NADH + 2 H+ (R02081, EC 1.1.1.88). Catalysed by hydroxymethylglutaryl-CoA reductase: CE91St48_33540.
* (R)-5-Phosphomevalonate => trans-Anhydromevalonate 5-phosphate. (R)-5-Phosphomevalonate <=> trans-Anhydromevalonate 5-phosphate + H2O (R12894, EC 4.2.1.182). Catalysed by phosphomecalonate degydratase small subunit: CE91St48_33550.
* trans,trans-Farnesyl diphosphate => di-trans,poly-cis-Undecaprenyl diphosphate. trans,trans-Farnesyl diphosphate + 8 Isopentenyl diphosphate <=> di-trans,poly-cis-Undecaprenyl diphosphate + 8 Diphosphate (R06447, EC 2.5.1.31). Catalysed by undecaprenyl diphosphate synthase: uppS (CE91St48_16010).
